Organism: Mycoplasmopsis columboralis. Proteins placed by automatic annotation (unreviewed entries).

Sub-pathway: S-adenosyl-L-methionine from L-methionine
Step 1 of 1: methionine adenosyltransferase (EC 2.5.1.6). Genes: metK (NCTC10179_00692, A0A449B7E8)
  L-methionine + ATP + H2O = S-adenosyl-L-methionine + phosphate + diphosphate [RHEA:21080]

Pathway: S-adenosyl-L-methionine biosynthesis (amino-acid biosynthesis) in Mycoplasmopsis columboralis.
